A KEGG organism pathway
Organism: Geotalea daltonii (Prokaryotes > Bacteria > Thermodesulfobacteriota > Geotalea)
Genes are placed on KEGG's reference pathway by orthology. The organism may not use every step.

## Reaction sequence 1
Step 1: Phosphoenolpyruvate + D-Erythrose 4-phosphate => 2-Dehydro-3-deoxy-D-arabino-heptonate 7-phosphate. Phosphoenolpyruvate + D-Erythrose 4-phosphate + H2O <=> 2-Dehydro-3-deoxy-D-arabino-heptonate 7-phosphate + Orthophosphate (R01826, EC 2.5.1.54). Catalysed by 3-deoxy-7-phosphoheptulonate synthase: aroF (Geob_3434); 3-deoxy-7-phosphoheptulonate synthase: aroG-2 (Geob_0025), aroG-1 (Geob_0403).
Step 2: 2-Dehydro-3-deoxy-D-arabino-heptonate 7-phosphate => 3-Dehydroquinate. 2-Dehydro-3-deoxy-D-arabino-heptonate 7-phosphate <=> 3-Dehydroquinate + Orthophosphate (R03083, EC 4.2.3.4). Catalysed by 3-dehydroquinate synthase: aroB-2 (Geob_0302), aroB-1 (Geob_3062).
Step 3: 3-Dehydroquinate <=> 3-Dehydroshikimate. 3-Dehydroquinate <=> 3-Dehydroshikimate + H2O (R03084, EC 4.2.1.10). Catalysed by 3-dehydroquinate dehydratase II: aroQ (Geob_3059).
Step 4: 3-Dehydroshikimate <=> Shikimate. Shikimate + NADP+ <=> 3-Dehydroshikimate + NADPH + H+ (R02413, EC 1.1.1.25). Catalysed by shikimate dehydrogenase: aroE (Geob_3375).
Step 5: Shikimate => Shikimate 3-phosphate. ATP + Shikimate <=> ADP + Shikimate 3-phosphate (R02412, EC 2.7.1.71). Catalysed by shikimate kinase: aroK (Geob_2212).
Step 6: Shikimate 3-phosphate <=> 5-O-(1-Carboxyvinyl)-3-phosphoshikimate. Phosphoenolpyruvate + Shikimate 3-phosphate <=> Orthophosphate + 5-O-(1-Carboxyvinyl)-3-phosphoshikimate (R03460, EC 2.5.1.19). Catalysed by 3-phosphoshikimate 1-carboxyvinyltransferase: aroA (Geob_2361).
Step 7: 5-O-(1-Carboxyvinyl)-3-phosphoshikimate => Chorismate. 5-O-(1-Carboxyvinyl)-3-phosphoshikimate <=> Chorismate + Orthophosphate (R01714, EC 4.2.3.5). Catalysed by chorismate synthase: aroC (Geob_3063).

## Reaction sequence 2
Step 1: Chorismate => Anthranilate. Chorismate + Ammonia <=> Anthranilate + Pyruvate + H2O (R00985, EC 4.1.3.27). Catalysed by anthranilate synthase component I: trpE (Geob_3440); anthranilate synthase component II: trpG (Geob_3439). Alternatively: Chorismate + L-Glutamine <=> Anthranilate + Pyruvate + L-Glutamate (R00986, EC 4.1.3.27). Catalysed by anthranilate synthase component I: trpE; anthranilate synthase component II: trpG.
Step 2: Anthranilate <=> N-(5-Phospho-D-ribosyl)anthranilate. N-(5-Phospho-D-ribosyl)anthranilate + Diphosphate <=> Anthranilate + 5-Phospho-alpha-D-ribose 1-diphosphate (R01073, EC 2.4.2.18). Catalysed by anthranilate phosphoribosyltransferase: trpD (Geob_3438).
Step 3: N-(5-Phospho-D-ribosyl)anthranilate <=> 1-(2-Carboxyphenylamino)-1-deoxy-D-ribulose 5-phosphate (R03509, EC 5.3.1.24). Catalysed by phosphoribosylanthranilate isomerase: trpF (Geob_3436).
Step 4: 1-(2-Carboxyphenylamino)-1-deoxy-D-ribulose 5-phosphate <=> Indoleglycerol phosphate. 1-(2-Carboxyphenylamino)-1-deoxy-D-ribulose 5-phosphate <=> Indoleglycerol phosphate + CO2 + H2O (R03508, EC 4.1.1.48). Catalysed by indole-3-glycerol phosphate synthase: trpC (Geob_3437).
Step 5: Indoleglycerol phosphate <=> L-Tryptophan. L-Serine + Indoleglycerol phosphate <=> L-Tryptophan + D-Glyceraldehyde 3-phosphate + H2O (R02722, EC 4.2.1.20). Catalysed by tryptophan synthase alpha chain: trpA (Geob_1866); tryptophan synthase beta chain: trpB1 (Geob_1858).

## Reaction sequence 3
Step 1: Chorismate <=> Prephenate (R01715, EC 5.4.99.5). Catalysed by chorismate mutase: Geob_2840; chorismate mutase / prephenate dehydratase: pheA (Geob_2359).
Step 2: Prephenate => Phenylpyruvate. Prephenate <=> Phenylpyruvate + H2O + CO2 (R01373, EC 4.2.1.51). Catalysed by chorismate mutase / prephenate dehydratase: pheA.
Step 3: Phenylpyruvate <=> L-Phenylalanine. L-Phenylalanine + 2-Oxoglutarate <=> Phenylpyruvate + L-Glutamate (R00694, EC 2.6.1.1, 2.6.1.9). Catalysed by histidinol-phosphate aminotransferase: hisC (Geob_0416); aspartate aminotransferase: Geob_1822.

## Reaction sequence 4
Step 1: Chorismate <=> Prephenate. Reaction R01715 (Geob_2840, pheA), as in step 1 of reaction sequence 3.
Step 2: Prephenate <=> 3-(4-Hydroxyphenyl)pyruvate. Prephenate + NAD+ <=> 3-(4-Hydroxyphenyl)pyruvate + CO2 + NADH + H+ (R01728, EC 1.3.1.12). Catalysed by prephenate dehydrogenase: tyrA (Geob_2360).
Step 3: 3-(4-Hydroxyphenyl)pyruvate <=> L-Tyrosine. L-Tyrosine + 2-Oxoglutarate <=> 3-(4-Hydroxyphenyl)pyruvate + L-Glutamate (R00734, EC 2.6.1.1, 2.6.1.9). Catalysed by histidinol-phosphate aminotransferase: hisC; aspartate aminotransferase: Geob_1822.

## Further reactions
  L-Arogenate => L-Phenylalanine. L-Arogenate <=> L-Phenylalanine + H2O + CO2 (R00691, EC 4.2.1.51). Catalysed by chorismate mutase / prephenate dehydratase: pheA.
  Indoleglycerol phosphate <=> Indole. Indoleglycerol phosphate <=> Indole + D-Glyceraldehyde 3-phosphate (R02340, EC 4.2.1.20). Catalysed by tryptophan synthase alpha chain: trpA; tryptophan synthase beta chain: trpB1.
  Indole => L-Tryptophan. L-Serine + Indole <=> L-Tryptophan + H2O (R00674, EC 4.2.1.20). Catalysed by tryptophan synthase alpha chain: trpA; tryptophan synthase beta chain: trpB1.

The pathway described above: Phenylalanine, tyrosine and tryptophan biosynthesis - Geotalea daltonii
KEGG pathway geo00400
Class: Metabolism > Amino acid metabolism

## Modules complete in this genome
  Shikimate pathway, phosphoenolpyruvate + erythrose-4P => chorismate (M00022)
  Tryptophan biosynthesis, chorismate => tryptophan (M00023)
